Pyridoxine 5'-phosphate biosynthesis in Leeuwenhoekiella aequorea

Class: Cofactor biosynthesis. Proteins placed by automatic annotation (unreviewed entries).

Sub-pathway: pyridoxine 5'-phosphate from D-erythrose 4-phosphate
Step 3 of 5: phosphoserine transaminase (EC 2.6.1.52). Genes: serC (DSM00_2842, A0A4Q0P3V1)
  4-(phosphooxy)-L-threonine + 2-oxoglutarate = (R)-3-hydroxy-2-oxo-4-phosphooxybutanoate + L-glutamate [RHEA:16573]
  O-phospho-L-serine + 2-oxoglutarate = 3-phosphooxypyruvate + L-glutamate [RHEA:14329]
Step 5 of 5: pyridoxine 5'-phosphate synthase (EC 2.6.99.2). Genes: pdxJ (DSM00_487, A0A4Q0PD29)
  3-amino-2-oxopropyl phosphate + 1-deoxy-D-xylulose 5-phosphate = pyridoxine 5'-phosphate + phosphate + 2 H2O + H(+) [RHEA:15265]
